Organism: Simiaoa sunii. Proteins placed by automatic annotation (unreviewed entries).

Sub-pathway: XMP from xanthine
Step 1 of 1: xanthine phosphoribosyltransferase (EC 2.4.2.22). Genes: xpt (H9Q77_00160, A0A7G9FVR4)
  XMP + diphosphate = xanthine + 5-phospho-alpha-D-ribose 1-diphosphate [RHEA:10800]

Pathway: XMP biosynthesis via salvage pathway (purine metabolism) in Simiaoa sunii.
